# Chloroalkane and chloroalkene degradation - Polystyrenella longa
KEGG pathway plon00625
Organism: Polystyrenella longa (Prokaryotes > Bacteria > Planctomycetota > Polystyrenella)
Derived from the reference map by orthology, which does not show that the pathway is active here.
Only part of this genome's gene assignments is listed here.
Class: Metabolism > Xenobiotics biodegradation and metabolism

## Reactions
  Chloroacetaldehyde => Chloroacetic acid. Chloroacetaldehyde + NAD+ + H2O <=> Chloroacetic acid + NADH + H+ (R05286, EC 1.2.1.3). Catalysed by aldehyde dehydrogenase (NAD+): puuC (Pla110_26300).
  Chloroacetic acid => Glycolate. Chloroacetic acid + H2O <=> Glycolate + Hydrochloric acid (R05287, EC 3.8.1.2). Catalysed by 2-haloacid dehalogenase: hdl_IVa (Pla110_19770).
  trans-3-Chloroallyl aldehyde => trans-3-Chloroacrylic acid. trans-3-Chloroallyl aldehyde + H2O <=> trans-3-Chloroacrylic acid + 2 H+ (R05237, EC 1.2.1.3). Catalysed by aldehyde dehydrogenase (NAD+): puuC.
  cis-3-Chloroallyl aldehyde => cis-3-Chloroacrylic acid. cis-3-Chloroallyl aldehyde + H2O <=> cis-3-Chloroacrylic acid + 2 H+ (R05238, EC 1.2.1.3). Catalysed by aldehyde dehydrogenase (NAD+): puuC.
